A KEGG organism pathway
Organism: Pleurodeles waltl (Iberian ribbed newt) (Eukaryotes > Animals > Amphibians > Caudata)
The steps and any description are KEGG's general ones. This genome's genes are matched to them by orthology.

## Reaction sequence 1
Step 1: Propanoyl-CoA => (S)-Methylmalonyl-CoA. ATP + Propanoyl-CoA + HCO3- <=> ADP + Orthophosphate + (S)-Methylmalonyl-CoA (R01859, EC 6.4.1.3). Catalysed by propionyl-CoA carboxylase alpha subunit: PCCA (138250313); propionyl-CoA carboxylase beta subunit: PCCB (138265641).
Step 2: (S)-Methylmalonyl-CoA => (R)-Methylmalonyl-CoA. (R)-Methylmalonyl-CoA <=> (S)-Methylmalonyl-CoA (R02765, EC 5.1.99.1). Catalysed by methylmalonyl-CoA/ethylmalonyl-CoA epimerase: MCEE (138284028).
Step 3: (R)-Methylmalonyl-CoA <=> Succinyl-CoA (R00833, EC 5.4.99.2). Catalysed by methylmalonyl-CoA mutase: MMUT (138296714).

## Reaction sequence 2 (genes listed for only part of it)
Step 1: D-Ribulose 1,5-bisphosphate => 2-Phosphoglycolate + 3-Phospho-D-glycerate. Reaction R03140. No gene is listed for this step.
Step 2: 2-Phosphoglycolate => Glycolate. 2-Phosphoglycolate + H2O <=> Glycolate + Orthophosphate (R01334, EC 3.1.3.18). Catalysed by phosphoglycolate phosphatase: PGP (138261088).
Step 3: Glycolate + Oxygen <=> Glyoxylate + Hydrogen peroxide (R00475, EC 1.1.3.15). Catalysed by (S)-2-hydroxy-acid oxidase: HAO2 (138248958), HAO1 (138295693).
Step 4: Hydrogen peroxide => Oxygen. Reaction R00009. No gene is listed for this step.
Step 5: From the product of step 3: Glyoxylate + L-Glutamate => 2-Oxoglutarate + Glycine. Glycine + 2-Oxoglutarate <=> Glyoxylate + L-Glutamate (R00372, EC 2.6.1.44). Catalysed by alanine-glyoxylate transaminase / (R)-3-amino-2-methylpropionate-pyruvate transaminase: AGXT2 (138282830); alanine-glyoxylate transaminase / serine-glyoxylate transaminase / serine-pyruvate transaminase: AGXT (138265712).
Alternative to step 5: Glyoxylate => Glycine. L-Alanine + Glyoxylate <=> Pyruvate + Glycine (R00369, EC 2.6.1.44). Catalysed by alanine-glyoxylate transaminase / (R)-3-amino-2-methylpropionate-pyruvate transaminase: AGXT2; alanine-glyoxylate transaminase / serine-glyoxylate transaminase / serine-pyruvate transaminase: AGXT.
Step 6: Glycine => L-Serine. 5,10-Methylenetetrahydrofolate + Glycine + H2O <=> Tetrahydrofolate + L-Serine (R00945, EC 2.1.2.1). Catalysed by glycine hydroxymethyltransferase: SHMT1 (138261294), SHMT2 (138292279).
Step 7: L-Serine + Glyoxylate <=> Hydroxypyruvate + Glycine (R00588, EC 2.6.1.45). Catalysed by alanine-glyoxylate transaminase / serine-glyoxylate transaminase / serine-pyruvate transaminase: AGXT.
Step 8: Hydroxypyruvate => D-Glycerate. D-Glycerate + NAD+ <=> Hydroxypyruvate + NADH + H+ (R01388, EC 1.1.1.81). Catalysed by glyoxylate/hydroxypyruvate reductase: GRHPR (138299359), 138299367. Alternatively: D-Glycerate + NADP+ <=> Hydroxypyruvate + NADPH + H+ (R01392, EC 1.1.1.79, 1.1.1.81). Catalysed by glyoxylate/hydroxypyruvate reductase: GRHPR, 138299367.
Step 9: D-Glycerate => 3-Phospho-D-glycerate. Reaction R01514. No gene is listed for this step.
Step 10: From the product of step 7: Glycine => Ammonia. Glycine + Tetrahydrofolate + NAD+ <=> 5,10-Methylenetetrahydrofolate + Ammonia + CO2 + NADH + H+ (R01221, EC 1.4.1.27). Catalysed by glycine cleavage system P protein (glycine dehydrogenase): GLDC (138288796); dihydrolipoyl dehydrogenase: DLD (138288313); glycine cleavage system T protein (aminomethyltransferase): AMT (138259253); glycine cleavage system H protein: GCSH (138267743).

## Reaction sequence 3 (genes listed for only part of it)
Step 1: Acetyl-CoA + Oxaloacetate <=> Citrate. Citrate + CoA <=> Acetyl-CoA + H2O + Oxaloacetate (R00351, EC 2.3.3.1). Catalysed by citrate synthase: CS (138292145).
Step 2: Citrate <=> cis-Aconitate. Citrate <=> cis-Aconitate + H2O (R01325, EC 4.2.1.3). Catalysed by aconitate hydratase: ACO2 (138292568), ACO1 (138300367).
Step 3: cis-Aconitate <=> Isocitrate. Isocitrate <=> cis-Aconitate + H2O (R01900, EC 4.2.1.3). Catalysed by aconitate hydratase: ACO2, ACO1.
Step 4: Isocitrate => Glyoxylate. Reaction R00479. No gene is listed for this step.
Step 5: Acetyl-CoA + Glyoxylate => (S)-Malate. Reaction R00472 or R00473 then R10612. No gene is listed for this step.
Step 6: (S)-Malate <=> Oxaloacetate. (S)-Malate + NAD+ <=> Oxaloacetate + NADH + H+ (R00342, EC 1.1.1.37). Catalysed by malate dehydrogenase: MDH1 (138295740); malate dehydrogenase: MDH2 (138286451).

## Further reactions
Acetyl-CoA => Acetoacetyl-CoA. 2 Acetyl-CoA <=> CoA + Acetoacetyl-CoA (R00238, EC 2.3.1.9). Catalysed by acetyl-CoA C-acetyltransferase: ACAT1 (138248611), ACAT2 (138296219).
(2S)-Ethylmalonyl-CoA <=> (2R)-Ethylmalonyl-CoA (R09979, EC 5.1.99.1). Catalysed by methylmalonyl-CoA/ethylmalonyl-CoA epimerase: MCEE.
Glycolate <=> Glyoxylate. Glycolate + NADP+ <=> Glyoxylate + NADPH + H+ (R00465, EC 1.1.1.79). Catalysed by glyoxylate/hydroxypyruvate reductase: GRHPR, 138299367.
L-Glutamate => L-Glutamine. ATP + L-Glutamate + Ammonia <=> ADP + Orthophosphate + L-Glutamine (R00253, EC 6.3.1.2). Catalysed by glutamine synthetase: GLUL (138293071), 138301229.
Hydroxypyruvate <=> 2-Hydroxy-3-oxopropanoate (R01394, EC 5.3.1.22). Catalysed by hydroxypyruvate isomerase: HYI (138287402).
D-Glycerate => 2-Phospho-D-glycerate. D-Glycerate + ATP <=> 2-Phospho-D-glycerate + ADP (R08572, EC 2.7.1.165). Catalysed by glycerate 2-kinase: GLYCTK (138259107).
Acetate => Acetyl-CoA. ATP + Acetate + CoA <=> AMP + Diphosphate + Acetyl-CoA (R00235, EC 6.2.1.1). Catalysed by acetyl-CoA synthetase: 138260219, ACSS2 (138267593), ACSS1 (138296154).
4-Hydroxy-2-oxoglutarate <=> Pyruvate + Glyoxylate (R00470, EC 4.1.3.16). Catalysed by 4-hydroxy-2-oxoglutarate aldolase: HOGA1 (138300353).

This pathway is Glyoxylate and dicarboxylate metabolism - Pleurodeles waltl (Iberian ribbed newt).
KEGG pathway pwl00630
Class: Metabolism > Carbohydrate metabolism

## Modules complete in this genome
Propanoyl-CoA metabolism, propanoyl-CoA => succinyl-CoA (M00741)
Glycine cleavage system (M00621)
